Organism: Blautia luti. Proteins placed by automatic annotation (unreviewed entries).

Sub-pathway: UDP from UMP (UMPK route)
Step 1 of 1: UMP kinase (EC 2.7.4.22). Genes: pyrH (RSSSTS7063_02478, A0A564VJA9)
  UMP + ATP = UDP + ADP [RHEA:24400]

Sub-pathway: CTP from UDP
Step 2 of 2: CTP synthase (glutamine hydrolyzing) (EC 6.3.4.2). Genes: pyrG (RSSSTS7063_00130, A0A564W3V2)
  UTP + L-glutamine + ATP + H2O = CTP + L-glutamate + ADP + phosphate + 2 H(+) [RHEA:26426]
  L-glutamine + H2O = L-glutamate + NH4(+) [RHEA:15889]
  UTP + NH4(+) + ATP = CTP + ADP + phosphate + 2 H(+) [RHEA:16597]

Pathway: CTP biosynthesis via de novo pathway (pyrimidine metabolism) in Blautia luti.
